Organism: Physcomitrella patens
Source: MossCyc enzyme list, placed on PMN pathways by enzyme name (computationally predicted pathway/genome database)

Steps:
1. thiosulfate + hydrogen cyanide => 2 H+ + sulfite + thiocyanate (EC 2.8.1.1; location: periplasm (sensu Gram-negative Bacteria), cytosol)
   enzyme: thiosulfate sulfurtransferase, encoded by Pp3c9_17670

Genes (1): Pp3c9_17670

The pathway described above is: thiosulfate disproportionation IV (rhodanese)

Identifier: PWY-5350
Pathway class: Thiosulfate Disproportionation
Evidence in the reference record: experimental

Summary (from the reference record of this pathway):
Cyanide may be produced in plants during a number of biochemical processes including cyanogenic glucoside degradation and ethylene biosynthesis I (plants) (rev in ). Cyanide is quite toxic and plants need mechanisms to protect themselves from this compound. β-cyanoalanine synthases appear to play a primary role in cyanide detoxification in plants (shown in the cyanide degradation pathway), however, other mechansims, such as the thiosulfanate disproportionation depicted in this pathway, may also be part of the cyanide detoxification process. Although the majority of cyanide may be actively metabolised by plants, cyanide may also contribute to the regulation of several plant processes such as ethylene biosynthesis, nitrate assimiliation, and seed germination. Arabidopsis plants have been shown to have thiosulfate sulfurtransferase activity that increases during the 5th and 6th week of the plant growth period [PMID 17408957]. Several sulfurtransferase enzymes have been shown to accept thiosulfate as a substrate in vitro, including ST1 (3-mercaptopyruvate sulfurtransferase), ST2 (3-mercaptopyruvate sulfurtransferase), and ST16 (sulfurtransferase), however, based on their low activity with this substrate, these are not good candidates for participating in this pathway in vivo [PMID 12482606, 10951223]. However, STR18 shows a high degree of activity in vitro [PMID 12482606] and its expression levels are only detectable in 5 and 6 week-old plants, closely matching the rise in thiosulfate sulfurtransferase activity observed in mature plants [PMID 17408957].
